Tight junction - Phyllostomus discolor (pale spear-nosed bat)
KEGG pathway pdic04530
Organism: Phyllostomus discolor (pale spear-nosed bat) (Eukaryotes > Animals > Mammals > Chiroptera)
The steps and any description are KEGG's general ones. This genome's genes are matched to them by orthology.
Class: Cellular Processes > Cellular community - eukaryotes

Tight junctions (TJs) are essential for establishing a selectively permeable barrier to diffusion through the paracellular space between neighboring cells. TJs are composed of at least three types of transmembrane protein -occludin, claudin and junctional adhesion molecules (JAMs)- and a cytoplasmic 'plaque' consisting of many different proteins that form large complexes. These are proposed to be involved in junction assembly, barrier regulation, cell polarity, gene transcription, and other pathways.

[Interactions and regulation (reference wiring, genes placed by orthology)]
* CRB3 binds PARD6A/PARD6G/PARD6B and PALS1.
* PARD6A/PARD6G/PARD6B binds PALS1 and PRKCI/PRKCZ.
* PRKCI/PRKCZ binds AMOT/AMOTL1/AMOTL2.
* PRKCI/PRKCZ activates PARD3 and LLGL2/LLGL1 by phosphorylation.
* AMOT/AMOTL1/AMOTL2 inhibits ARHGAP17.
* ARHGAP17 inhibits CDC42/114507316 [CDC42] and RAC1.
* PARD3 inhibits TIAM1.
* TIAM1 activates RAC1.
* LLGL2/LLGL1 binds DLG1 and SCRIB.
* PALS1 binds MPP4, PATJ and MPDZ.
* PATJ binds AMOT/AMOTL1/AMOTL2.
* MPDZ binds AMOT/AMOTL1/AMOTL2.
* CDC42/114507316 [CDC42] activates PARD6A/PARD6G/PARD6B.
* PPP2CB group (PPP2CB, PPP2CA, PPP2R1B, PPP2R1A, PPP2R2C, PPP2R2D, PPP2R2A, PPP2R2B, 114492852 [PPP2R2]) inhibits PRKCI/PRKCZ by dephosphorylation.
* NF2 inhibits AMOT/AMOTL1/AMOTL2.
* CLDN17 group (CLDN17, CLDN8, CLDN11, CLDN1, CLDN14, CLDN16, CLDN20, CLDN6, CLDN9, CLDN19, CLDN3, CLDN4, CLDN25, CLDN18, CLDN15, CLDN2, CLDN34, CLDN12, CLDN10, CLDN23, CLDN24, CLDN5, CLDN7, 114489859 [CLDN], 114508381 [CLDN]) binds CLDN17 group.
* CLDN17 group binds TJP3, PARD3 and TJP1.
* TJP3 binds PATJ.
* TJP1 binds TJAP1.
* TJAP1 binds the complex of DLG3 + DLG2.
* TJP1 binds CGN and CGNL1.
* CGN activates GATA4.
* CGN inhibits ARHGEF2.
* ARHGEF2 activates RHOA/114502952 [RHOA].
* RHOA/114502952 [RHOA] activates GATA4.
* GATA4 induces expression of CLDN17 group.
* CGNL1 inhibits ARHGEF2.
* OCLN binds OCLN.
* OCLN binds PARD3 and TJP1.
* F11R/JAM2/JAM3 binds F11R/JAM2/JAM3.
* F11R/JAM2/JAM3 binds PARD3 and TJP1.
* POPDC1 binds POPDC1.
* POPDC1 binds TJP1.
* NEDD4/NEDD4L ubiquitinates DLG3.
* MARVELD3 binds MARVELD3.
* MARVELD3 inhibits MAP3K1.
* MAP3K1 activates MAPK10/MAPK8/MAPK9 by phosphorylation.
* MAPK10/MAPK8/MAPK9 activates JUN by phosphorylation.
* JUN induces expression of 114493998 [CD1] group (114493998 [CD1], 114494782 [CD1], 114494783 [CD1], 114495310 [CD1], 114512076 [CD1], 114512078 [CD1]).
* TJP1 inhibits YBX3/114504927 [CSDA]/114504948 [CSDA].
* CFTR binds TJP1 and NHERF1.
* NHERF1 binds EZR/RDX/MSN.
* EZR/RDX/MSN binds ACTG1/ACTB.
* HSPA4 inhibits TJP1.
* The complex of CDK4 + SYMPK + YBX3/114504927 [CSDA]/114504948 [CSDA] binds CDK4.
* The complex of CDK4 + SYMPK + YBX3/114504927 [CSDA]/114504948 [CSDA] activates CCND1.
* The complex of CDK4 + SYMPK + YBX3/114504927 [CSDA]/114504948 [CSDA] induces expression of PCNA/114514478 [PCNA].
* The complex of CDK4 + SYMPK + YBX3/114504927 [CSDA]/114504948 [CSDA] represses expression of ERBB2 and RUNX1.
* Calcium cation activates MAP3K5.
* MAP3K5 activates MAP2K7.
* MAP2K7 activates MAPK10/MAPK8/MAPK9.
* MAPK10/MAPK8/MAPK9 activates SRC.
* SRC activates TJP1 and OCLN by phosphorylation.
* PRKCE activates EZR/RDX/MSN by phosphorylation.
* TJP1 binds CTTN/HCLS1 and VASP.
* CGN binds ARHGEF18.
* ARHGEF18 activates RHOA/114502952 [RHOA].
* ARHGEF18 binds PATJ.
* RHOA/114502952 [RHOA] activates ROCK1/ROCK2.
* ROCK1/ROCK2 activates MYL2.
* CTTN/HCLS1 binds ACTR2 group (ACTR2, ACTR3, ACTR3B, ARPC5L, ARPC5, ARPC4, ARPC3, ARPC1A, ARPC1B, ARPC2, 114502123 [ARPC2]), ACTG1/ACTB and WHAMM/WAS.
* PPP2CB group inhibits OCLN by dephosphorylation.
* The complex of ACTR2 group + ACTG1/ACTB + WHAMM/WAS binds ACTR2 group.
* PARD3 activates PATJ.
* RAB13 inhibits PRKACB/PRKACA.
* PRKACB/PRKACA activates VASP by phosphorylation.
* IGSF5 binds IGSF5.
* IGSF5 binds MAGI1.
* MAGI1 binds SYNPO and ACTN1/ACTN4.
* ACTN1/ACTN4 binds MICALL2.
* MICALL2 binds RAB8A/RAB8B and RAB13.
* PRKCI/PRKCZ inhibits EPB41L4B by phosphorylation.
* PRKCI/PRKCZ binds PARD6A/PARD6G/PARD6B.
* PRKCI/PRKCZ activates STK11 by phosphorylation.
* EPB41L4B activates ARHGEF18.
* STK11 activates PRKAA2 group (PRKAA2, PRKAA1, PRKAB2, PRKAB1, PRKAG3, PRKAG2, PRKAG1) by phosphorylation.
* STK11 activates ARHGEF18.
* PRKAA2 group indirectly activates MYL2 by phosphorylation.
* MYL2 activates MYH11 group (MYH11, MYH14, MYH10, MYL6B, MYL6, MYL9, 114513341 [MYH9s], 114513927 [MYH9s], 114513932 [MYH9s], 114506571 [MYL12], 114506695 [MYL12]).
* ACTG1/ACTB binds SYNPO and ACTN1/ACTN4.
* MARVELD2 binds MARVELD2.
* MARVELD2 binds TJP1 and TUBAL3 group (TUBAL3, TUBA8, TUBA1C, 114494211 [TUBA], 114495658 [TUBA], 114509275 [TUBA], 114510140 [TUBA], 114512626 [TUBA], 114513013 [TUBA], 114513014 [TUBA]).
* TUBAL3 group activates CDC42/114507316 [CDC42].
* CDC42/114507316 [CDC42] activates WHAMM/WAS.
* WHAMM/WAS binds ACTR2 group and ACTG1/ACTB.
* ACTR2 group binds ACTG1/ACTB.
* TJP1 binds TUBAL3 group.
* F11R binds F11R.
* F11R binds AFDN.
* AFDN binds TJP1/TJP2 and RAP1A.
* RAP1A indirectly activates ITGB1.
* TJP1/TJP2 binds RAPGEF2.
* RAPGEF2 activates RAP2C.
* RAP2C inhibits RHOA/114502952 [RHOA].
* F11R binds RAPGEF6 and TJP1/TJP2.
* RAPGEF6 activates RAP1A.

[Genes]
* PARD6A (114488206): partitioning defective 6 homolog alpha isoform X1 [K06093]
* MARVELD3 (114488284): MARVEL domain-containing protein 3 isoform X1 [K21099]
* TJP1 (114488548): tight junction protein ZO-1 isoform X6 [K05701]
* WHAMM (114488684): WASP homolog-associated protein with actin, membranes and microtubules [K20479]
* CGN (114488777): cingulin [K06102]
* ARHGEF2 (114488780): rho guanine nucleotide exchange factor 2 isoform X2 [K12791]
* PRKAB2 (114488792): 5'-AMP-activated protein kinase subunit beta-2 isoform X1 [K07199]
* RAB13 (114488816): ras-related protein Rab-13 [K06109]
* RAP1A (114488957): ras-related protein Rap-1A [K04353]
* F11R (114489498): junctional adhesion molecule A [K06089]
* 114489859: claudin-34-like [K06087]
* CTTN (114489996): src substrate cortactin isoform X1 [K06106]
* CLDN17 (114490019): claudin-17 [K06087]
* TIAM1 (114490037): T-lymphoma invasion and metastasis-inducing protein 1 [K05731]
* CLDN8 (114490063): claudin-8 [K06087]
* RUNX1 (114490064): runt-related transcription factor 1 isoform X1 [K08367]
* AFDN (114490093): afadin isoform X14 [K05702]
* PRKCI (114490418): protein kinase C iota type [K06069; EC 2.7.11.13]
* CLDN11 (114490518): claudin-11 [K06087]
* CLDN1 (114490538): claudin-1 [K06087]
* HCLS1 (114490543): hematopoietic lineage cell-specific protein [K06106]
* JAM2 (114490601): junctional adhesion molecule B [K06735]
* DLG1 (114490980): disks large homolog 1 isoform X1 [K12076]
* IGSF5 (114491046): immunoglobulin superfamily member 5 [K06786]
* CLDN14 (114491070): claudin-14 [K06087]
* CLDN16 (114491100): claudin-16 isoform X1 [K06087]
* CGNL1 (114491565): cingulin-like protein 1 isoform X2 [K21110]
* ACTN1 (114491633): alpha-actinin-1 isoform X3 [K05699]
* PALS1 (114491723): MAGUK p55 subfamily member 5 isoform X1 [K06091]
* RAB8B (114491818): ras-related protein Rab-8B [K07902]
* TUBAL3 (114492318): tubulin alpha chain-like 3 [K07374]
* MAPK10 (114492422): mitogen-activated protein kinase 10 isoform X1 [K04440; EC 2.7.11.24]
* NEDD4 (114492503): E3 ubiquitin-protein ligase NEDD4 isoform X1 [K10591; EC 2.3.2.26]
* PARD3 (114492546): partitioning defective 3 homolog isoform X6 [K04237]
* PPP2R2C (114492681): protein phosphatase 2, regulatory subunit B, gamma isoform X1 [K04354]
* 114492852: LOW QUALITY PROTEIN: serine/threonine-protein phosphatase 2A 55 kDa regulatory subunit B delta isoform-like [K04354]
* ITGB1 (114493428): integrin beta-1 [K05719]
* ACTR3 (114493907): actin-related protein 3 [K18584]
* 114493998: T-cell surface glycoprotein CD1 [K06448]
* MAP3K5 (114494013): mitogen-activated protein kinase kinase kinase 5 isoform X2 [K04426; EC 2.7.11.25]
* ARPC5L (114494139): actin-related protein 2/3 complex subunit 5-like protein [K05754]
* MPDZ (114494148): multiple PDZ domain protein isoform X2 [K06095]
* 114494211: tubulin alpha-1D chain-like isoform X1 [K07374]
* TJP2 (114494386): tight junction protein ZO-2 isoform X5 [K06098]
* POPDC1 (114494421): blood vessel epicardial substance [K21108]
* ARPC2 (114494438): actin-related protein 2/3 complex subunit 2 [K05758]
* CLDN20 (114494683): claudin-20 [K06087]
* EZR (114494728): ezrin [K08007]
* 114494782: T-cell surface glycoprotein CD1 [K06448]
* 114494783: T-cell surface glycoprotein CD1 [K06448]
* ARHGAP17 (114494917): rho GTPase-activating protein 17 isoform X1 [K20638]
* PRKAG3 (114495136): LOW QUALITY PROTEIN: 5'-AMP-activated protein kinase subunit gamma-3 [K07200]
* TJAP1 (114495174): tight junction-associated protein 1 isoform X1 [K06105]
* MPP4 (114495258): MAGUK p55 subfamily member 4 isoform X1 [K21109]
* 114495310: T-cell surface glycoprotein CD1 [K06448]
* CLDN6 (114495559): claudin-6 [K06087]
* CLDN9 (114495568): claudin-9 [K06087]
* 114495658: tubulin alpha-4A chain [K07374]
* MAPK8 (114496029): mitogen-activated protein kinase 8 [K04440; EC 2.7.11.24]
* CDC42 (114496144): cell division control protein 42 homolog isoform X1 [K04393]
* PRKACB (114496184): cAMP-dependent protein kinase catalytic subunit beta isoform X1 [K04345; EC 2.7.11.11]
* JUN (114496428): transcription factor AP-1 [K04448]
* PRKCZ (114496467): protein kinase C zeta type isoform X1 [K18952; EC 2.7.11.13]
* ARPC1A (114496519): actin-related protein 2/3 complex subunit 1A [K05757]
* PPP2R2D (114496579): serine/threonine-protein phosphatase 2A 55 kDa regulatory subunit B delta isoform isoform X1 [K04354]
* PRKAA2 (114497366): 5'-AMP-activated protein kinase catalytic subunit alpha-2 [K07198; EC 2.7.11.31]
* CLDN19 (114497575): claudin-19 [K06087]
* CLDN3 (114497964): claudin-3 [K06087]
* PATJ (114498131): inaD-like protein isoform X1 [K06092]
* DLG2 (114498452): disks large homolog 2 isoform X2 [K12075]
* RDX (114498574): LOW QUALITY PROTEIN: radixin [K05762]
* ROCK2 (114498743): rho-associated protein kinase 2 isoform X1 [K17388; EC 2.7.11.39]
* CLDN4 (114498880): claudin-4 [K06087]
* AMOTL1 (114499229): angiomotin-like protein 1 isoform X1 [K06104]
* PRKCE (114499237): protein kinase C epsilon type isoform X1 [K18050; EC 2.7.11.13]
* ACTR2 (114499279): actin-related protein 2 isoform X1 [K17260]
* PPP2R1B (114499532): serine/threonine-protein phosphatase 2A 65 kDa regulatory subunit A beta isoform isoform X1 [K03456]
* EPB41L4B (114499767): band 4.1-like protein 4B isoform X3 [K21111]
* PRKAA1 (114500636): 5'-AMP-activated protein kinase catalytic subunit alpha-1 isoform X1 [K07198; EC 2.7.11.31]
* CCND1 (114500683): G1/S-specific cyclin-D1 [K04503]
* CLDN25 (114500982): putative claudin-25 [K06087]
* MAGI1 (114501349): membrane-associated guanylate kinase, WW and PDZ domain-containing protein 1 isoform X19 [K05631]
* ARPC4 (114501467): actin-related protein 2/3 complex subunit 4 isoform X1 [K05755]
* CACNA1D (114501473): voltage-dependent L-type calcium channel subunit alpha-1D isoform X11 [K04851]
* RHOA (114501483): transforming protein RhoA [K04513]
* AMOTL2 (114501579): angiomotin-like protein 2 isoform X2 [K06104]
* CLDN18 (114502013): claudin-18 isoform X1 [K06087]
* 114502123: actin related protein 2/3 complex, subunit 2 [K05758]
* PPP2R2A (114502259): serine/threonine-protein phosphatase 2A 55 kDa regulatory subunit B alpha isoform isoform X1 [K04354]
* TJP3 (114502379): tight junction protein ZO-3 isoform X1 [K06097]
* PRKACA (114502442): cAMP-dependent protein kinase catalytic subunit alpha isoform X1 [K04345; EC 2.7.11.11]
* ERBB2 (114502459): receptor tyrosine-protein kinase erbB-2 isoform X1 [K05083; EC 2.7.10.1]
* NHERF1 (114502660): Na(+)/H(+) exchange regulatory cofactor NHE-RF1 [K13365]
* CRB3 (114502909): protein crumbs homolog 3 [K06090]
* ARPC1B (114502923): actin-related protein 2/3 complex subunit 1B [K05757]
* 114502952: transforming protein RhoA-like [K04513]
* MYH11 (114502996): myosin-11 isoform X1 [K10352]
* GATA4 (114503415): transcription factor GATA-4 isoform X1 [K09183]
* RAB8A (114503502): ras-related protein Rab-8A [K07901]
* RAPGEF2 (114503947): rap guanine nucleotide exchange factor 2 isoform X6 [K08018]
* ACTG1 (114504029): actin, cytoplasmic 2 [K05692]
* LLGL2 (114504099): LLGL scribble cell polarity complex component 2 isoform X1 [K06094]
* STK11 (114504186): serine/threonine-protein kinase STK11 isoform X2 [K07298; EC 2.7.11.1]
* OCLN (114504333): occludin [K06088]
* MSN (114504505): moesin [K05763]
* DLG3 (114504614): disks large homolog 3 isoform X1 [K21098]
* 114504927: Y-box-binding protein 1-like [K06099]
* 114504948: B box-binding protein-like [K06099]
* AMOT (114505031): angiomotin [K16819]
* CLDN15 (114505147): claudin-15 [K06087]
* CLDN2 (114505167): claudin-2 [K06087]
* WAS (114505476): wiskott-Aldrich syndrome protein [K05747]
* RAP2C (114505495): ras-related protein Rap-2c [K07839]
* CLDN34 (114505563): claudin-34 [K06087]
* NEDD4L (114506304): E3 ubiquitin-protein ligase NEDD4-like isoform X14 [K13305; EC 2.3.2.26]
* MYL9 (114506335): myosin regulatory light polypeptide 9 [K12755]
* PARD6G (114506469): partitioning defective 6 homolog gamma [K06093]
* SRC (114506489): proto-oncogene tyrosine-protein kinase Src isoform X1 [K05704; EC 2.7.10.2]
* 114506571: myosin regulatory light polypeptide 9 isoform X2 [K12757]
* 114506695: myosin regulatory light chain 12B [K12757]
* ROCK1 (114506701): rho-associated protein kinase 1 isoform X1 [K04514; EC 2.7.11.39]
* PARD6B (114506714): partitioning defective 6 homolog beta [K06093]
* PCNA (114506817): proliferating cell nuclear antigen [K04802]
* 114507316: LOW QUALITY PROTEIN: cell division control protein 42 homolog [K04393]
* PRKAG2 (114507622): LOW QUALITY PROTEIN: 5'-AMP-activated protein kinase subunit gamma-2 [K07200]
* CFTR (114507755): cystic fibrosis transmembrane conductance regulator isoform X4 [K05031; EC 5.6.1.6]
* ACTR3B (114507778): actin-related protein 3B isoform X1 [K18584]
* CLDN12 (114507862): claudin-12 [K06087]
* 114508381: claudin-22-like [K06087]
* TUBA8 (114508573): tubulin alpha-8 chain isoform X1 [K07374]
* CLDN10 (114508676): claudin-10 isoform X2 [K06087]
* CLDN23 (114508774): claudin-23 [K06087]
* CLDN24 (114508848): putative claudin-24 [K06087]
* PPP2CB (114508871): serine/threonine-protein phosphatase 2A catalytic subunit beta isoform [K04382; EC 3.1.3.16]
* ACTB (114509151): actin, cytoplasmic 1 [K05692]
* PPP2CA (114509174): serine/threonine-protein phosphatase 2A catalytic subunit alpha isoform [K04382; EC 3.1.3.16]
* RAPGEF6 (114509246): rap guanine nucleotide exchange factor 6 isoform X1 [K08020]
* HSPA4 (114509250): heat shock 70 kDa protein 4 [K09489]
* NF2 (114509254): merlin isoform X3 [K16684]
* 114509275: tubulin alpha-3 chain [K07374]
* PPP2R2B (114509286): serine/threonine-protein phosphatase 2A 55 kDa regulatory subunit B beta isoform isoform X1 [K04354]
* PRKAB1 (114509377): 5'-AMP-activated protein kinase subunit beta-1 [K07199]
* ARPC3 (114509417): actin-related protein 2/3 complex subunit 3 [K05756]
* RAC1 (114509515): ras-related C3 botulinum toxin substrate 1 isoform X1 [K04392]
* SYNPO (114509586): synaptopodin isoform X1 [K21112]
* MAPK9 (114509631): mitogen-activated protein kinase 9 isoform X2 [K04440; EC 2.7.11.24]
* CLDN5 (114509671): claudin-5 [K06087]
* MYL2 (114509831): myosin regulatory light chain 2, ventricular/cardiac muscle isoform [K10351]
* JAM3 (114510036): junctional adhesion molecule C [K06785]
* ARHGEF18 (114510062): rho guanine nucleotide exchange factor 18 isoform X1 [K21066]
* 114510140: LOW QUALITY PROTEIN: tubulin alpha-3 chain [K07374]
* MICALL2 (114510264): MICAL-like protein 2 [K21068]
* MYH14 (114510926): LOW QUALITY PROTEIN: myosin-14 [K10352]
* PPP2R1A (114511113): serine/threonine-protein phosphatase 2A 65 kDa regulatory subunit A alpha isoform isoform X1 [K03456]
* MARVELD2 (114511212): MARVEL domain-containing protein 2 isoform X1 [K17291]
* SYMPK (114511297): symplekin isoform X1 [K06100]
* VASP (114511328): vasodilator-stimulated phosphoprotein isoform X1 [K06274]
* ACTN4 (114511667): alpha-actinin-4 isoform X5 [K05699]
* ARPC5 (114512029): actin-related protein 2/3 complex subunit 5 [K05754]
* 114512076: T-cell surface glycoprotein CD1 [K06448]
* 114512078: T-cell surface glycoprotein CD1 [K06448]
* MAP3K1 (114512339): mitogen-activated protein kinase kinase kinase 1 [K04416; EC 2.7.11.25]
* 114512626: LOW QUALITY PROTEIN: tubulin alpha chain-like [K07374]
* CDK4 (114512697): cyclin-dependent kinase 4 [K02089; EC 2.7.11.22]
* PRKAG1 (114512770): 5'-AMP-activated protein kinase subunit gamma-1 isoform X2 [K07200]
* MYL6B (114512797): myosin light chain 6B [K12751]
* MYL6 (114512798): myosin light polypeptide 6 isoform X1 [K12751]
* 114513013: tubulin alpha-1A chain [K07374]
* 114513014: tubulin alpha-1B chain isoform X1 [K07374]
* TUBA1C (114513015): tubulin alpha-1C chain isoform X2 [K07374]
* 114513341: myosin-9 [K10352]
* YBX3 (114513385): Y-box-binding protein 3 isoform X1 [K06099]
* 114513927: LOW QUALITY PROTEIN: myosin-9-like [K10352]
* 114513932: myosin-9-like [K10352]
* SCRIB (114514456): protein scribble homolog isoform X1 [K16175]
* 114514478: proliferating cell nuclear antigen [K04802]
* CLDN7 (114515005): claudin-7 [K06087]
* MYH10 (114515014): LOW QUALITY PROTEIN: myosin-10 [K10352]
* MAP2K7 (114515070): dual specificity mitogen-activated protein kinase kinase 7 isoform X1 [K04431; EC 2.7.12.2]
* LLGL1 (114515268): lethal(2) giant larvae protein homolog 1 isoform X3 [K06094]

[Compounds on the reference map, across all species]
Calcium cation

[Related pathways]
* Adherens junction; Regulation of actin cytoskeleton
